# Coenzyme metabolism > iron-sulfur cluster assembly machinery > mitochondrial ISC system > assembly phase > cysteine desulfurase (NFS1)

Organism: Cucumis sativus L.
Source: MapMan bin assignment (PLAZA 5.0)

Genes assigned to this bin (1):
- CsaV3_6G044470

Identifier: 7.11.2.1.1
Parent bin: Coenzyme metabolism > iron-sulfur cluster assembly machinery > mitochondrial ISC system > assembly phase
